Clusters of the STRING functional association network
Organism: Nelumbo nucifera
Each line gives the genes, then the name.

LOC104590221, LOC104590571, LOC104607077, LOC104606032, LOC104611307 -> Conserved hypothetical protein CHP01589, plant, and PQ-loop repeat
LOC104586371, LOC104587137, LOC104588073, LOC104587459, LOC104589997, LOC104585687, LOC104593636, LOC104594130, LOC104595346, LOC104597480, LOC104594460, LOC104595977, LOC104596428, LOC104600887, LOC104600757, LOC104605521, LOC104605196, LOC104602937, LOC104602998, LOC104608094, LOC104605180, LOC104610955, LOC104607567, LOC104608230, LOC104608399, LOC104610235, LOC104612775, LOC104613389, LOC104588321, LOC104591501, LOC104591993, LOC104588193, LOC104591986, LOC109114321, LOC109115758 -> Mixed, incl. Peptidoglycan metabolic process, and Lipid A metabolic process
LOC104586371, LOC104587137, LOC104587459, LOC104589997, LOC104585687, LOC104594130, LOC104595346, LOC104597480, LOC104594460, LOC104595977, LOC104596428, LOC104600887, LOC104600757, LOC104602937, LOC104608094, LOC104605180, LOC104608230, LOC104608399, LOC104612775, LOC104613389, LOC104588321, LOC104591501, LOC104591993, LOC104588193, LOC104591986, LOC109114321, LOC109115758 -> Mixed, incl. Peptidoglycan metabolic process, and Lipid A metabolic process
LOC104586371, LOC104595977, LOC104602937, LOC104605180, LOC104613389, LOC104588321, LOC104591501, LOC104591993, LOC104588193, LOC104591986 -> Peptidoglycan metabolic process, and MurE/MurF, N-terminal
LOC104586371, LOC104595977, LOC104602937, LOC104605180, LOC104613389 -> Mur ligase, C-terminal, and Glycosyltransferase family 28 N-terminal domain
LOC104587137, LOC104587459, LOC104589997, LOC104585687, LOC104594130, LOC104600887, LOC104600757, LOC104608094, LOC104608230, LOC104608399, LOC104612775 -> Lipid A metabolic process, and KpsF-like, SIS domain
LOC104587459, LOC104585687, LOC104594130, LOC104600757, LOC104608094 -> Lipid A metabolic process
LOC104588073, LOC104605521, LOC104602998, LOC104607567, LOC104610235 -> ATP-dependent protease La (LON) substrate-binding domain , and Cilium
LOC104590185, LOC104586747, LOC104590031, LOC104591641, LOC104591721, LOC104593119, LOC104593371, LOC104594816, LOC104596588, LOC104601538, LOC104598638, LOC104602255, LOC104600183, LOC104604049, LOC104605107, LOC104602656, LOC104605208, LOC104602629, LOC104605664, LOC104605661, LOC104605943, LOC104606501, LOC104612209, LOC104612594, LOC104612598, LOC104613166 -> Mixed, incl. tRNA threonylcarbamoyladenosine metabolic process, and Calmodulin-binding
LOC104586747, LOC104590031, LOC104591721, LOC104593119, LOC104594816, LOC104596588, LOC104601538, LOC104598638, LOC104602255, LOC104604049, LOC104602656, LOC104605208, LOC104602629, LOC104605661, LOC104606501, LOC104612594, LOC104613166 -> tRNA threonylcarbamoyladenosine metabolic process, and Calmodulin-binding
LOC104586747, LOC104591721, LOC104596588, LOC104601538, LOC104598638, LOC104602255, LOC104604049, LOC104605208, LOC104602629, LOC104605661, LOC104606501, LOC104612594 -> tRNA threonylcarbamoyladenosine metabolic process, and Folic acid binding
LOC104586747, LOC104596588, LOC104598638, LOC104602255, LOC104605208, LOC104606501 -> tRNA threonylcarbamoyladenosine metabolic process
LOC104590185, LOC104591641, LOC104593371, LOC104600183, LOC104605107, LOC104605943, LOC104612209 -> Arabinan metabolic process, and Calmodulin-binding
LOC104587774, LOC104586092, LOC104593473, LOC104593485, LOC104593532, LOC104596416, LOC104593965, LOC104598516, LOC104599674, LOC104601240, LOC104603041, LOC104605222, LOC104598763, LOC104610857 -> Mixed, incl. Histidine triad, conserved site, and COMM domain
LOC104587774, LOC104593473, LOC104593485, LOC104593532, LOC104598516, LOC104599674, LOC104610857 -> Mixed, incl. Histidine triad, conserved site, and COMM domain
LOC104586092, LOC104596416, LOC104593965, LOC104603041, LOC104605222 -> Mixed, incl. Histidine triad (HIT) protein, and Chromoplast
LOC104588183, LOC104587245, LOC104590918, LOC104589634, LOC104591362, LOC104592275, LOC104594120, LOC104590955, LOC104594669, LOC104591698, LOC104595579, LOC104591724, LOC104596357, LOC104596551, LOC104598785, LOC104598607, LOC104595753, LOC104599958, LOC104599006, LOC104600981, LOC104599124, LOC104603359, LOC104601214, LOC104604871, LOC104605493, LOC104602130, LOC104604883, LOC104602750, LOC104606109, LOC104608530, LOC104606153, LOC104606910 -> Mixed, incl. Thiamine metabolic process, and Protein ufmylation
LOC104589634, LOC104592275, LOC104591698, LOC104598785, LOC104599958, LOC104599006, LOC104600981, LOC104601214, LOC104605493, LOC104602130, LOC104604883, LOC104602750, LOC104606109, LOC104606153, LOC104606910 -> Thiamine metabolic process, and Thiamine transport
LOC104589634, LOC104592275, LOC104591698, LOC104598785, LOC104600981, LOC104601214, LOC104602130, LOC104604883, LOC104602750, LOC104606153 -> Thiamine metabolic process
LOC104589634, LOC104598785, LOC104601214, LOC104604883, LOC104602750 -> Thiamine biosynthetic process
LOC104588183, LOC104587245, LOC104594120, LOC104594669, LOC104595579, LOC104591724, LOC104596357, LOC104595753, LOC104599124, LOC104603359, LOC104604871, LOC104608530 -> Protein ufmylation, and PPPDE peptidase domain
LOC104587245, LOC104594669, LOC104595579, LOC104591724, LOC104604871, LOC104608530 -> Protein ufmylation
LOC104586937, LOC104586922, LOC104587784, LOC104587827, LOC104586998, LOC104587953, LOC104587688, LOC104588072, LOC104588118, LOC104588575, LOC104585863, LOC104590286, LOC104590963, LOC104595067, LOC104595668, LOC104592331, LOC104592673, LOC104597276, LOC104598407, LOC104595296, LOC104596032, LOC104596199, LOC104598770, LOC104601141, LOC104600533, LOC104598768, LOC104599123, LOC104602977, LOC104603706, LOC104604841, LOC104601667, LOC104601660, LOC104607142, LOC104607163, LOC104607450, LOC104610516, LOC104610676, LOC104607035, LOC104611339, LOC104611436, LOC104608138, LOC104608330, LOC104612915, LOC104610623, LOC104591150, LOC104607667, LOC104588496, LOC109114784, LOC104605881, LOC104610959, LOC104608499 -> Mixed, incl. Plant protein of unknown function, and Insertion of tail-anchored proteins into the endoplasmic reticulum membrane
LOC104586937, LOC104586922, LOC104587784, LOC104587827, LOC104586998, LOC104587953, LOC104587688, LOC104588072, LOC104588575, LOC104585863, LOC104590286, LOC104590963, LOC104595067, LOC104595668, LOC104592331, LOC104592673, LOC104597276, LOC104598407, LOC104595296, LOC104596032, LOC104596199, LOC104598770, LOC104601141, LOC104600533, LOC104599123, LOC104602977, LOC104603706, LOC104601667, LOC104601660, LOC104607142, LOC104607163, LOC104607450, LOC104610516, LOC104610676, LOC104611339, LOC104611436, LOC104608138, LOC104608330, LOC104612915, LOC104610623, LOC104591150, LOC104588496, LOC109114784, LOC104605881, LOC104608499 -> Mixed, incl. Plant protein of unknown function, and Insertion of tail-anchored proteins into the endoplasmic reticulum membrane
LOC104586922, LOC104587827, LOC104587953, LOC104588575, LOC104595067, LOC104592331, LOC104597276, LOC104595296, LOC104596032, LOC104596199, LOC104601141, LOC104600533, LOC104602977, LOC104603706, LOC104607142, LOC104607163, LOC104611339, LOC104608330, LOC104610623, LOC104588496, LOC109114784, LOC104605881 -> Mixed, incl. Insertion of tail-anchored proteins into the endoplasmic reticulum membrane, and Citrate transporter-like domain
LOC104586922, LOC104587827, LOC104587953, LOC104588575, LOC104595067, LOC104597276, LOC104596032, LOC104596199, LOC104601141, LOC104602977, LOC104603706, LOC104607163, LOC104611339, LOC104608330, LOC104610623, LOC104588496, LOC104605881 -> Mixed, incl. ER membrane insertion complex, and Anion-transporting ATPase-like domain
LOC104587827, LOC104588575, LOC104595067, LOC104597276, LOC104596199, LOC104602977, LOC104603706, LOC104608330, LOC104588496, LOC104605881 -> ER membrane insertion complex, and Arsenical pump ATPase, ArsA/GET3
LOC104595067, LOC104596199, LOC104602977, LOC104608330, LOC104605881 -> Arsenical pump ATPase, ArsA/GET3, and TRC complex
LOC104587827, LOC104588575, LOC104597276, LOC104603706, LOC104588496 -> ER membrane insertion complex
LOC104589828, LOC104586649, LOC104600683, LOC104598948, LOC104599760 -> Ribosomal protein L34, conserved site, and LYRM7, LYR domain
LOC104586922, LOC104587953, LOC104596032, LOC104601141, LOC104611339, LOC104610623 -> Melanin biosynthesis, and Blockage of phagosome acidification
LOC104592331, LOC104595296, LOC104600533, LOC104607142, LOC109114784 -> NCX, central ion-binding domain superfamily, and NPH3 domain
LOC104587784, LOC104586998, LOC104587688, LOC104588072, LOC104585863, LOC104590963, LOC104595668, LOC104592673, LOC104598407, LOC104598770, LOC104599123, LOC104601667, LOC104607450, LOC104610516, LOC104610676, LOC104611436, LOC104608138, LOC104612915, LOC104591150, LOC104608499 -> Plant protein of unknown function, and PDCD5-like
LOC104587688, LOC104588072, LOC104585863, LOC104590963, LOC104595668, LOC104592673, LOC104598407, LOC104599123, LOC104601667, LOC104610516, LOC104610676, LOC104611436, LOC104608138, LOC104591150, LOC104608499 -> Plant protein of unknown function, and PDCD5-like
LOC104587688, LOC104588072, LOC104585863, LOC104590963, LOC104595668, LOC104598407, LOC104610516, LOC104610676, LOC104611436, LOC104608499 -> Mixed, incl. PDCD5-like, and Endoribonuclease inhibitor activity
LOC104587688, LOC104585863, LOC104598407, LOC104610516, LOC104610676 -> PDCD5-like, and Endoribonuclease inhibitor activity
LOC104588118, LOC104604841, LOC104607035, LOC104607667, LOC104610959 -> Plant protein of unknown function, and Serine/threonine-protein kinase
LOC104588170, LOC104595737, LOC104597158, LOC104598772, LOC104595984, LOC104598429, LOC104603844, LOC104600948, LOC104605065, LOC104606895, LOC104608495, LOC104611553, LOC104608302, LOC104610481, LOC104611523, LOC104589436 -> Mixed, incl. PPPDE peptidase domain, and Response to peptide hormone
LOC104588170, LOC104598772, LOC104595984, LOC104603844, LOC104605065, LOC104606895, LOC104608495, LOC104608302, LOC104610481, LOC104611523 -> PPPDE peptidase domain, and Response to peptide hormone
LOC104598772, LOC104595984, LOC104605065, LOC104608495, LOC104608302 -> PPPDE peptidase domain, and Universal stress protein A family
